A KEGG organism pathway
Organism: Neorhizobium galegae bv. officinalis bv. officinalis HAMBI 1141 (Prokaryotes > Bacteria > Alphaproteobacteria > Neorhizobium)
Genes are placed on KEGG's reference pathway by orthology. The organism may not use every step.

Reaction sequence 1 (genes listed for only part of it)
(1) L-Lysine => 5-Aminopentanamide. Reaction R00449. No gene is listed for this step.
(2) 5-Aminopentanamide => 5-Aminopentanoate. Reaction R02273. No gene is listed for this step.
(3) 5-Aminopentanoate <=> 5-Oxopentanoate. 5-Aminopentanoate + 2-Oxoglutarate <=> 5-Oxopentanoate + L-Glutamate (R02274, EC 2.6.1.48). Catalysed by 4-aminobutyrate aminotransferase / (S)-3-amino-2-methylpropionate transaminase / 5-aminovalerate transaminase: RG1141_PB00340.
(4) 5-Oxopentanoate <=> Glutarate. 5-Oxopentanoate + NAD+ + H2O <=> Glutarate + NADH + H+ (R02401, EC 1.2.1.20). Catalysed by succinate-semialdehyde dehydrogenase / glutarate-semialdehyde dehydrogenase: RG1141_PA09520, RG1141_PA00810, RG1141_PA07600, RG1141_CH31990, RG1141_PA01800, RG1141_PA08070.
(5) Glutarate + 2-Oxoglutarate => (S)-2-Hydroxyglutarate + Succinate. Reaction R12216. No gene is listed for this step.
(6) (S)-2-Hydroxyglutarate => 2-Oxoglutarate. Reaction R12217. No gene is listed for this step.
(7) From the product of step 4: Glutarate => Glutaryl-CoA. Glutarate + Succinyl-CoA <=> Glutaryl-CoA + Succinate (R13035, EC 2.8.3.-). Catalysed by glutaryl-CoA transferase: RG1141_CH21270.
(8) Glutaryl-CoA => Crotonoyl-CoA. Glutaryl-CoA + Electron-transferring flavoprotein <=> Crotonoyl-CoA + Reduced electron-transferring flavoprotein + CO2 (R02488, EC 1.3.8.6). Catalysed by glutaryl-CoA dehydrogenase: RG1141_CH31950.
(9) Crotonoyl-CoA => (S)-3-Hydroxybutanoyl-CoA. (S)-3-Hydroxybutanoyl-CoA <=> Crotonoyl-CoA + H2O (R03026, EC 4.2.1.17). Catalysed by enoyl-CoA hydratase: RG1141_CH45230; 3-hydroxyacyl-CoA dehydrogenase / enoyl-CoA hydratase / 3-hydroxybutyryl-CoA epimerase: RG1141_PA05190.
(10) (S)-3-Hydroxybutanoyl-CoA <=> Acetoacetyl-CoA. (S)-3-Hydroxybutanoyl-CoA + NAD+ <=> Acetoacetyl-CoA + NADH + H+ (R01975, EC 1.1.1.35). Catalysed by 3-hydroxyacyl-CoA dehydrogenase / enoyl-CoA hydratase / 3-hydroxybutyryl-CoA epimerase: RG1141_PA05190.
(11) Acetoacetyl-CoA => Acetyl-CoA. 2 Acetyl-CoA <=> CoA + Acetoacetyl-CoA (R00238, EC 2.3.1.9). Catalysed by acetyl-CoA C-acetyltransferase: RG1141_CH21900, RG1141_CH37360, RG1141_CH37680, RG1141_PA05180.

Further reactions
  D-Lysine <=> 6-Amino-2-oxohexanoate (R13034). Catalysed by D-lysine oxidase: RG1141_CH03310.
  L-Pipecolate => (S)-2,3,4,5-Tetrahydropyridine-2-carboxylate. (S)-2,3,4,5-Tetrahydropyridine-2-carboxylate <=> L-Pipecolate (R08414). Catalysed by L-pipecolate oxidase: RG1141_CH38880.
  L-2-Aminoadipate 6-semialdehyde <=> L-2-Aminoadipate (R13037). Catalysed by L-aminoadipate-semialdehyde dehydrogenase: RG1141_CH38890.
  [Dihydrolipoyllysine-residue succinyltransferase] S-glutaryldihydrolipoyllysine => Glutaryl-CoA. Glutaryl-CoA + Enzyme N6-(dihydrolipoyl)lysine <=> CoA + [Dihydrolipoyllysine-residue succinyltransferase] S-glutaryldihydrolipoyllysine (R02571, EC 2.3.1.61). Catalysed by 2-oxoglutarate dehydrogenase E2 component (dihydrolipoamide succinyltransferase): RG1141_CH36070.
  Enzyme N6-(dihydrolipoyl)lysine => Enzyme N6-(lipoyl)lysine. Enzyme N6-(dihydrolipoyl)lysine + NAD+ <=> Enzyme N6-(lipoyl)lysine + NADH + H+ (R07618, EC 1.8.1.4). Catalysed by dihydrolipoyl dehydrogenase: RG1141_CH15570, RG1141_CH28220, RG1141_CH36030.
  L-Lysine <=> (3S)-3,6-Diaminohexanoate (R00461, EC 5.4.3.2). Catalysed by lysine 2,3-aminomutase: RG1141_CH38730.
  D-Lysine <=> 6-Amino-2-oxohexanoate. D-Lysine + 2-Oxo acid <=> 6-Amino-2-oxohexanoate + D-Amino acid (R02851, EC 2.6.1.21). Catalysed by D-alanine transaminase: RG1141_CH15730.
  4-Trimethylammoniobutanal => 4-Trimethylammoniobutanoate. 4-Trimethylammoniobutanal + NAD+ + H2O <=> 4-Trimethylammoniobutanoate + NADH + H+ (R03283, EC 1.2.1.3). Catalysed by aldehyde dehydrogenase (NAD+): RG1141_PA09500, RG1141_CH27990.

This pathway is Lysine degradation - Neorhizobium galegae bv. officinalis bv. officinalis HAMBI 1141.
KEGG pathway ngl00310
Class: Metabolism > Amino acid metabolism
